# DNA damage response > photoreactivation > class II photolyase (PHR1)

Organism: Physcomitrium patens
Source: MapMan bin assignment (PLAZA 5.0)

Genes assigned to this bin (1):
- LOC112282010 (deoxyribodipyrimidine photo-lyase)

Identifier: 14.9.2
Parent bin: DNA damage response > photoreactivation
